MapMan bin: Nucleotide metabolism > pyrimidines > de novo biosynthesis > carbamoyl phosphate synthetase heterodimer > large subunit
Species: Tripterygium wilfordii
Database: MapMan bin assignment (PLAZA 5.0)
Identifier: 6.2.1.1.1
Parent bin: Nucleotide metabolism > pyrimidines > de novo biosynthesis > carbamoyl phosphate synthetase heterodimer

Genes assigned to this bin (2):
- TWI31G0613
- TWI75G0848
